Efferocytosis - Pseudidiomarina andamanensis
KEGG pathway panm04148
Organism: Pseudidiomarina andamanensis (Prokaryotes > Bacteria > other Gammaproteobacteria > Pseudidiomarina)
Projected from a reference pathway through KEGG orthologs, so not all of it need apply to this organism.
Only part of this genome's gene assignments is listed here.
Class: Cellular Processes > Transport and catabolism

Genes
* petA (D3795_10605): ubiquinol-cytochrome c reductase iron-sulfur subunit [K00411; EC 7.1.1.8]
